# Carbohydrate metabolism > gluconeogenesis > pyruvate orthophosphate dikinase activity > regulatory pyruvate orthophosphate dikinase kinase

Organism: Eucalyptus grandis
Source: MapMan bin assignment (PLAZA 5.0)

Genes assigned to this bin (1):
- LOC104441127 (probable pyruvate, phosphate dikinase regulatory protein, chloroplastic)

Identifier: 3.10.2.2
Parent bin: Carbohydrate metabolism > gluconeogenesis > pyruvate orthophosphate dikinase activity
